RAB24: predicted functional interactions
Reactome functional interaction network. Organism: Homo sapiens.

RAB24 has a predicted functional interaction (classifier score) with RAB22A (0.93), RAB4A (0.89), RAB7A (0.89), RABL2A (0.89).